A KEGG organism pathway
Organism: Sphingomonas panacis (Prokaryotes > Bacteria > Alphaproteobacteria > Sphingomonas)
Projected from a reference pathway through KEGG orthologs, so not all of it need apply to this organism.

Reactions
  2-Chloromaleylacetate => 2-Maleylacetate. 2-Chloromaleylacetate + NADH <=> 2-Maleylacetate + NAD+ + Cl- (R05355, EC 1.3.1.32). Catalysed by maleylacetate reductase: AWL63_04100.
  2,5-Dichloro-carboxymethylenebut-2-en-4-olide => 2,5-Dichloro-4-oxohex-2-enedioate. 2,5-Dichloro-carboxymethylenebut-2-en-4-olide + H2O <=> 2,5-Dichloro-4-oxohex-2-enedioate (R06835, EC 3.1.1.45). Catalysed by carboxymethylenebutenolidase: AWL63_08970, AWL63_11605, AWL63_14760, AWL63_16105.
  2,5-Dichloro-4-oxohex-2-enedioate => 2-Chloro-3-oxoadipate. 2,5-Dichloro-4-oxohex-2-enedioate + 2 NADH + 2 H+ <=> 2-Chloro-3-oxoadipate + Hydrochloric acid + 2 NAD+ (R06848, EC 1.3.1.32). Catalysed by maleylacetate reductase: AWL63_04100.
  Chloroacetic acid => Glycolate. Chloroacetic acid + H2O <=> Glycolate + Hydrochloric acid (R05287, EC 3.8.1.2, 3.8.1.3). Catalysed by 2-haloacid dehalogenase: AWL63_11365; haloacetate dehalogenase: AWL63_23690.
  cis-2-Chloro-4-carboxymethylenebut-2-en-1,4-olide => 2-Chloromaleylacetate. cis-2-Chloro-4-carboxymethylenebut-2-en-1,4-olide + H2O <=> 2-Chloromaleylacetate (R05511, EC 3.1.1.45). Catalysed by carboxymethylenebutenolidase: AWL63_08970, AWL63_11605, AWL63_14760, AWL63_16105.
  trans-4-Carboxymethylenebut-2-en-4-olide => 2-Maleylacetate. trans-4-Carboxymethylenebut-2-en-4-olide + H2O <=> 2-Maleylacetate (R06838, EC 3.1.1.45). Catalysed by carboxymethylenebutenolidase: AWL63_08970, AWL63_11605, AWL63_14760, AWL63_16105.
  2,4-Dichlorophenoxyacetate => 2,4-Dichlorophenol. 2,4-Dichlorophenoxyacetate + 2-Oxoglutarate + Oxygen <=> 2,4-Dichlorophenol + Glyoxylate + Succinate + CO2 (R05419, EC 1.14.11.-). Catalysed by 2,4-dichlorophenoxyacetate dioxygenase: AWL63_01775.
  4-Chlorophenoxyacetate => 4-Chlorophenol. 4-Chlorophenoxyacetate + 2-Oxoglutarate + Oxygen <=> 4-Chlorophenol + Glyoxylate + Succinate + CO2 (R05493, EC 1.14.11.-). Catalysed by 2,4-dichlorophenoxyacetate dioxygenase: AWL63_01775.
  cis-4-Carboxymethylenebut-2-en-4-olide => 2-Maleylacetate. cis-4-Carboxymethylenebut-2-en-4-olide + H2O <=> 2-Maleylacetate (R03893, EC 3.1.1.45). Catalysed by carboxymethylenebutenolidase: AWL63_08970, AWL63_11605, AWL63_14760, AWL63_16105.
  Protoanemonin => cis-Acetylacrylate. Protoanemonin + H2O <=> cis-Acetylacrylate (R05510, EC 3.1.1.45). Catalysed by carboxymethylenebutenolidase: AWL63_08970, AWL63_11605, AWL63_14760, AWL63_16105.
  2,3,5-Trichlorodienelactone => 2,3,5-Trichloromaleylacetate. 2,3,5-Trichlorodienelactone + H2O <=> 2,3,5-Trichloromaleylacetate (R09136, EC 3.1.1.45). Catalysed by carboxymethylenebutenolidase: AWL63_08970, AWL63_11605, AWL63_14760, AWL63_16105.
  2,3,5-Trichloromaleylacetate => 2,4-Dichloro-3-oxoadipate. 2,3,5-Trichloromaleylacetate + 2 NADH + 2 H+ <=> 2,4-Dichloro-3-oxoadipate + 2 NAD+ + Hydrochloric acid (R09137, EC 1.3.1.32). Catalysed by maleylacetate reductase: AWL63_04100.
  2,3,5-Trichloromaleylacetate => 2,4-Dichloro-3-oxoadipate. 2,3,5-Trichloromaleylacetate + 2 NADPH + 2 H+ <=> 2,4-Dichloro-3-oxoadipate + 2 NADP+ + Hydrochloric acid (R09138, EC 1.3.1.32). Catalysed by maleylacetate reductase: AWL63_04100.

Name of this pathway: Chlorocyclohexane and chlorobenzene degradation - Sphingomonas panacis
KEGG pathway span00361
Class: Metabolism > Xenobiotics biodegradation and metabolism
